# Hedgehog signaling pathway - fly - Gadus morhua (Atlantic cod)
KEGG pathway gmh04341
Organism: Gadus morhua (Atlantic cod) (Eukaryotes > Animals > Fishes > other Teleostei)
Derived from the reference map by orthology, which does not show that the pathway is active here.
Class: Environmental Information Processing > Signal transduction

## Interactions and regulation (reference wiring, genes placed by orthology)
  Key: -> activation, -| inhibition, => induced expression, =| repressed expression, --- binding, -+- dissociation, ..> indirect effect, -/- lost interaction, ... state change.
  ptch1 -| smo
  smurf1/smurf2 -> ptch1
  stk36 -| sufu
  grk6 -> smo (phosphorylation)
  prkacaa group (prkacaa, prkacab, prkacbb, prkacba) -> smo (phosphorylation)
  csnk1a1 group (csnk1a1, csnk1g2b, csnk1g1, csnk1e, 115549230 [CSNK1G]) -> smo (phosphorylation)

## Genes
  gsk3ba (115532859): glycogen synthase kinase 3 beta [K03083; EC 2.7.11.26]
  115535690: glycogen synthase kinase 3 beta [K03083; EC 2.7.11.26]
  skp1 (115546630): (RefSeq) S-phase kinase-associated protein 1 [K03094]
  115552027: F-box and WD-40 domain protein 1/11 [K03362]
  rbx1 (115531294): E3 ubiquitin-protein ligase RBX1 [K03868; EC 2.3.2.32]
  prkacaa (115530003): cAMP-dependent protein kinase catalytic subunit alpha isoform X1 [K04345; EC 2.7.11.11]
  prkacab (115540768): cAMP-dependent protein kinase catalytic subunit alpha-like isoform X1 [K04345; EC 2.7.11.11]
  prkacbb (115548285): cAMP-dependent protein kinase catalytic subunit beta isoform X1 [K04345; EC 2.7.11.11]
  prkacba (115555588): (RefSeq) cAMP-dependent protein kinase catalytic subunit beta isoform X1 [K04345; EC 2.7.11.11]
  bmp4 (115544230): bone morphogenetic protein 4 [K04662]
  smurf1 (115538764): (RefSeq) E3 ubiquitin-protein ligase SMURF1 isoform X1 [K04678; EC 2.3.2.26]
  smurf2 (115560469): (RefSeq) E3 ubiquitin-protein ligase SMURF2 isoform X1 [K04678; EC 2.3.2.26]
  ptch1 (115545602): patched 1 [K06225]
  smo (115542831): (RefSeq) smoothened homolog [K06226]
  stk36 (115547078): fused [K06228; EC 2.7.11.1]
  sufu (115560015): suppressor of fused [K06229]
  grk6 (115546901): G protein-coupled receptor kinase 6 isoform X1 [K08291; EC 2.7.11.16]
  csnk1a1 (115551991): casein kinase 1, alpha [K08957; EC 2.7.11.1]
  115549230: casein kinase 1, gamma [K08958; EC 2.7.11.1]
  csnk1g2b (115556216): casein kinase 1, gamma [K08958; EC 2.7.11.1]
  csnk1g1 (115559263): casein kinase 1, gamma [K08958; EC 2.7.11.1]
  csnk1e (115561318): casein kinase 1, epsilon [K08960; EC 2.7.11.1]
  spop (115531309): speckle-type POZ protein [K10523]
  spopla (115533294): speckle-type POZ protein [K10523]
  hhat (115560286): protein-cysteine N-palmitoyltransferase HHAT [K24678; EC 2.3.1.-]
